Organism: Yoonia ponticola. Proteins placed by automatic annotation (unreviewed entries).

Member: pyruvate, water dikinase (EC 2.7.9.2). Genes: FHS72_001055 (A0A7W9BJ05)
  pyruvate + ATP + H2O = phosphoenolpyruvate + AMP + phosphate + 2 H(+) [RHEA:11364]
Member: glucose-6-phosphate isomerase (EC 5.3.1.9). Genes: pgi (FHS72_001242, A0A7W9EYY7)
  alpha-D-glucose 6-phosphate = beta-D-fructose 6-phosphate [RHEA:11816]
Member: triose-phosphate isomerase (EC 5.3.1.1). Genes: tpiA (FHS72_001381, A0A7W9BKJ6)
  D-glyceraldehyde 3-phosphate = dihydroxyacetone phosphate [RHEA:18585]
Member: phosphoenolpyruvate carboxykinase (ATP) (EC 4.1.1.49). Genes: pckA (FHS72_000289, A0A7W9EY25)
  oxaloacetate + ATP = phosphoenolpyruvate + ADP + CO2 [RHEA:18617]
Member: pyruvate carboxylase (EC 6.4.1.1). Genes: FHS72_002418 (A0A7W9BLK3)
  hydrogencarbonate + pyruvate + ATP = oxaloacetate + ADP + phosphate + H(+) [RHEA:20844]

Pathway: gluconeogenesis (carbohydrate biosynthesis) in Yoonia ponticola.
